Organism: Oryza sativa ssp. indica
Source: MapMan bin assignment (PLAZA 5.0)

Genes assigned to this bin (3):
- OsR498G0102064100.01
- OsR498G0409009900.01
- OsR498G0613251700.01

MapMan bin: Protein homeostasis > proteolysis > serine-type peptidase activities > S8-class protease (subtilisin) families > protease (SBT2)
Identifier: 19.4.2.1.2
Parent bin: Protein homeostasis > proteolysis > serine-type peptidase activities > S8-class protease (subtilisin) families
